Organism: Stutzerimonas stutzeri ATCC 17588 = LMG 11199. Proteins placed by automatic annotation (unreviewed entries).

Other members. Genes: efp (PSTAB_2422, A0A4P1S855)

Pathway: polypeptide chain elongation (protein biosynthesis) in Stutzerimonas stutzeri ATCC 17588 = LMG 11199.
